L-rhamnose metabolism in Biostraticola tofi

Class: Carbohydrate metabolism. Proteins placed by automatic annotation (unreviewed entries).

Member: L-rhamnose mutarotase (EC 5.1.3.32). Genes: rhaM (EDC52_104359, A0A4R3YYG4)
  alpha-L-rhamnose = beta-L-rhamnose [RHEA:25584]
